DUMP biosynthesis in Mycobacterium scrofulaceum

Class: Pyrimidine metabolism. Proteins placed by automatic annotation (unreviewed entries).

Sub-pathway: dUMP from dCTP
Step 1 of 1: dCTP deaminase (dUMP-forming) (EC 3.5.4.30). Genes: dcd (BST44_28515, A0A1X0JRF5)
  dCTP + 2 H2O = dUMP + NH4(+) + diphosphate [RHEA:19205]

Sub-pathway: dUMP from dCTP (dUTP route)
Step 2 of 2: dUTP diphosphatase (EC 3.6.1.23). Genes: dut (BST44_02385, A0A1X0KKX6)
  dUTP + H2O = dUMP + diphosphate + H(+) [RHEA:10248]
